DNA damage response > base excision repair (BER) > apurinic/apyrimidinic (AP) endonuclease activities
Lupinus albus, MapMan bin assignment (PLAZA 5.0)

Identifier: 14.5.10
Parent bin: DNA damage response > base excision repair (BER)
Child terms with annotated genes: DNA damage response > base excision repair (BER) > apurinic/apyrimidinic (AP) endonuclease activities > AP-endonuclease (APE1) (1); DNA damage response > base excision repair (BER) > apurinic/apyrimidinic (AP) endonuclease activities > AP-endonuclease (APE2) (2); DNA damage response > base excision repair (BER) > apurinic/apyrimidinic (AP) endonuclease activities > AP-endonuclease (ARP) (1)

DNA damage response > base excision repair (BER) > apurinic/apyrimidinic (AP) endonuclease activities > AP-endonuclease (APE1) (1):
Lalb_Chr08g0236911

DNA damage response > base excision repair (BER) > apurinic/apyrimidinic (AP) endonuclease activities > AP-endonuclease (APE2) (2):
- Lalb_Chr05g0229851
- Lalb_Chr05g0229861

DNA damage response > base excision repair (BER) > apurinic/apyrimidinic (AP) endonuclease activities > AP-endonuclease (ARP) (1):
- Lalb_Chr02g0156421
